Organism: Lactuca sativa
Source: MapMan bin assignment (PLAZA 5.0)

Receptor protein (1):
Lsat_1_v5_gn_1_24401

Transducer (1):
Lsat_1_v5_gn_8_141221

Modulator (8):
Lsat_1_v5_gn_2_123560, Lsat_1_v5_gn_3_53060, Lsat_1_v5_gn_5_171201, Lsat_1_v5_gn_5_83241, Lsat_1_v5_gn_5_87280, Lsat_1_v5_gn_6_35360, Lsat_1_v5_gn_7_53320, Lsat_1_v5_gn_8_21620

Transducer (3):
Lsat_1_v5_gn_9_8360, Lsat_1_v5_gn_1_85701, Lsat_1_v5_gn_8_92780

Transducer (1):
Lsat_1_v5_gn_8_94781

MapMan bin: Phytohormone action > strigolactone > perception and signal transduction
Identifier: 11.9.2
Parent bin: Phytohormone action > strigolactone
Child terms with annotated genes: Phytohormone action > strigolactone > perception and signal transduction > receptor protein (D14) (1); Phytohormone action > strigolactone > perception and signal transduction > signal transducer (MAX2) (1); Phytohormone action > strigolactone > perception and signal transduction > signal modulator (SMXL) (8); Phytohormone action > strigolactone > perception and signal transduction > signal transducer (KUF1) (3); Phytohormone action > strigolactone > perception and signal transduction > signal transducer (DLK2) (1)
